Organism: Capsicum annuum
Source: MapMan bin assignment (PLAZA 5.0)

Component (1):
CAN.G410.46

Component (1):
CAN.G860.4

MapMan bin: Cell cycle organisation > mitosis and meiosis > meiotic recombination > meiotic crossover > class II interference-insensitive crossover pathway > MUS81-dependent pathway > MUS81-EME1 Holliday junction cleavage heterodimer
Identifier: 13.3.5.5.2.1.1
Parent bin: Cell cycle organisation > mitosis and meiosis > meiotic recombination > meiotic crossover > class II interference-insensitive crossover pathway > MUS81-dependent pathway
Child terms with annotated genes: Cell cycle organisation > mitosis and meiosis > meiotic recombination > meiotic crossover > class II interference-insensitive crossover pathway > MUS81-dependent pathway > MUS81-EME1 Holliday junction cleavage heterodimer > component MUS81 (1); Cell cycle organisation > mitosis and meiosis > meiotic recombination > meiotic crossover > class II interference-insensitive crossover pathway > MUS81-dependent pathway > MUS81-EME1 Holliday junction cleavage heterodimer > component EME1 (1)
